# amino acid metabolism > synthesis > histidine

Organism: Eucalyptus grandis
Source: MapMan bin assignment (MapMan 3, Phytozome 201)

Genes assigned to this bin (1):
- histidinol-p

Identifier: 13.1.7.1001
Parent bin: amino acid metabolism > synthesis > histidine
